XMP biosynthesis via salvage pathway in Salmonella enterica subsp. enterica serovar Typhimurium str. SL1344

Class: Purine metabolism. Proteins placed by automatic annotation (unreviewed entries).

Sub-pathway: XMP from xanthine
Step 1 of 1: xanthine phosphoribosyltransferase (EC 2.4.2.22); hypoxanthine phosphoribosyltransferase (EC 2.4.2.8). Genes: gpt (SL1344_0313, A0A0H3N800)
  XMP + diphosphate = xanthine + 5-phospho-alpha-D-ribose 1-diphosphate [RHEA:10800]
  IMP + diphosphate = hypoxanthine + 5-phospho-alpha-D-ribose 1-diphosphate [RHEA:17973]
  GMP + diphosphate = guanine + 5-phospho-alpha-D-ribose 1-diphosphate [RHEA:25424]
